One subsystem of EMBL GEMs Saccharopolyspora jiangxiensis CGMCC 4 3529, a genome-scale metabolic model of Saccharopolyspora jiangxiensis CGMCC 4 3529: 4 reactions and 3 genes.
The model file names no subsystems; reactions are grouped by the subsystem or pathway that their identifiers have in BiGG, VMH, KEGG or MetaCyc, so a group may be only a fragment of its pathway.

1. DCTP deaminase, EC 3.5.4.13
   CTP + H+ + H2O → Ammonium + UTP  (cytosol)
   Genes: WP_093151334.1

2. Nucleoside-triphosphatase (UTP), EC 3.6.1.5
   H2O + UTP → H+ + Phosphate + UDP  (cytosol)
   Genes: WP_093350622.1

3. ITP:cytidine 5'-phosphotransferase, EC 2.7.1.48
   Cytidine + ITP → CMP + H+ + IDP  (cytosol)
   Genes: WP_093357466.1

4. Uridine kinase (ITP:Uridine), EC 2.7.1.48
   ITP + Uridine → H+ + IDP + UMP  (cytosol)
   Genes: WP_093357466.1

Subsystem: Pyrimidine metabolism